A KEGG organism pathway
Organism: Hankyongella ginsenosidimutans (Prokaryotes > Bacteria > Alphaproteobacteria > Hankyongella)
Projected from a reference pathway through KEGG orthologs, so not all of it need apply to this organism.
Only part of this genome's gene assignments is listed here.

Reactions:
* 5'-Phosphoribosyl-N-formylglycinamide => 2-(Formamido)-N1-(5'-phosphoribosyl)acetamidine. ATP + 5'-Phosphoribosyl-N-formylglycinamide + L-Glutamine + H2O <=> ADP + Orthophosphate + 2-(Formamido)-N1-(5'-phosphoribosyl)acetamidine + L-Glutamate (R04463, EC 6.3.5.3). Catalysed by phosphoribosylformylglycinamidine synthase subunit PurS: purS (E6W36_04075); phosphoribosylformylglycinamidine synthase subunit PurQ / glutaminase: purQ (E6W36_04080).
* 2-(Formamido)-N1-(5'-phosphoribosyl)acetamidine => Aminoimidazole ribotide. ATP + 2-(Formamido)-N1-(5'-phosphoribosyl)acetamidine <=> ADP + Orthophosphate + Aminoimidazole ribotide (R04208, EC 6.3.3.1). Catalysed by phosphoribosylformylglycinamidine cyclo-ligase: purM (E6W36_13950).
* 1-(5-Phospho-D-ribosyl)-5-amino-4-imidazolecarboxylate <=> 1-(5'-Phosphoribosyl)-5-amino-4-(N-succinocarboxamide)-imidazole. ATP + 1-(5-Phospho-D-ribosyl)-5-amino-4-imidazolecarboxylate + L-Aspartate <=> ADP + Orthophosphate + 1-(5'-Phosphoribosyl)-5-amino-4-(N-succinocarboxamide)-imidazole (R04591, EC 6.3.2.6). Catalysed by phosphoribosylaminoimidazole-succinocarboxamide synthase: E6W36_00895.
* 1-(5'-Phosphoribosyl)-5-amino-4-imidazolecarboxamide <=> 5-Amino-4-imidazolecarboxyamide. 1-(5'-Phosphoribosyl)-5-amino-4-imidazolecarboxamide + Diphosphate <=> 5-Amino-4-imidazolecarboxyamide + 5-Phospho-alpha-D-ribose 1-diphosphate (R04378, EC 2.4.2.7). Catalysed by adenine phosphoribosyltransferase: E6W36_02100.
* AMP <=> Adenine. AMP + Diphosphate <=> Adenine + 5-Phospho-alpha-D-ribose 1-diphosphate (R00190, EC 2.4.2.7). Catalysed by adenine phosphoribosyltransferase: E6W36_02100.
* ATP => AMP. ATP + H2O <=> AMP + Diphosphate (R00087, EC 3.6.1.9). Catalysed by nucleoside triphosphate diphosphatase: mazG (E6W36_14410).
* dGTP => Deoxyguanosine. dGTP + H2O <=> Deoxyguanosine + Triphosphate (R01856, EC 3.1.5.1). Catalysed by dGTPase: E6W36_09400.
* GTP => GMP. GTP + H2O <=> GMP + Diphosphate (R00426, EC 3.6.1.9). Catalysed by nucleoside triphosphate diphosphatase: mazG.
* ITP => IMP. ITP + H2O <=> IMP + Diphosphate (R00720, EC 3.6.1.66, 3.6.1.8). Catalysed by nucleoside triphosphate diphosphatase: mazG.

Name of this pathway: Purine metabolism - Hankyongella ginsenosidimutans
KEGG pathway hgn00230
Class: Metabolism > Nucleotide metabolism
